Inositol phosphate metabolism - Stenotrophomonas acidaminiphila
KEGG pathway sacz00562
Organism: Stenotrophomonas acidaminiphila (Prokaryotes > Bacteria > other Gammaproteobacteria > Stenotrophomonas)
Genes are placed on KEGG's reference pathway by orthology. The organism may not use every step.
Class: Metabolism > Carbohydrate metabolism

Reactions:
1D-myo-Inositol 3-phosphate => myo-Inositol. 1D-myo-Inositol 3-phosphate + H2O <=> myo-Inositol + Orthophosphate (R01187, EC 3.1.3.25). Catalysed by myo-inositol-1(or 4)-monophosphatase: suhB (AOT14_15750).
Inositol 1-phosphate => myo-Inositol. Inositol 1-phosphate + H2O <=> myo-Inositol + Orthophosphate (R01185, EC 3.1.3.25). Catalysed by myo-inositol-1(or 4)-monophosphatase: suhB.
Glycerone phosphate => D-Glyceraldehyde 3-phosphate. D-Glyceraldehyde 3-phosphate <=> Glycerone phosphate (R01015, EC 5.3.1.1). Catalysed by triosephosphate isomerase (TIM): tpiA (AOT14_15020).
myo-Inositol 4-phosphate => myo-Inositol. myo-Inositol 4-phosphate + H2O <=> myo-Inositol + Orthophosphate (R01186, EC 3.1.3.25). Catalysed by myo-inositol-1(or 4)-monophosphatase: suhB.
Phytic acid => D-myo-Inositol 1,2,4,5,6-pentakisphosphate. Phytic acid + H2O <=> D-myo-Inositol 1,2,4,5,6-pentakisphosphate + Orthophosphate (R03371, EC 3.1.3.8). Catalysed by 3-phytase: AOT14_16820.
